One subsystem of EMBL GEMs Lactobacillus hominis DSM 23910 CRBIP 24 179 type strain CRBIP 24 179, a genome-scale metabolic model of Lactobacillus hominis DSM 23910 CRBIP 24 179 type strain CRBIP 24 179: 3 reactions and 2 genes.
The model file names no subsystems; reactions are grouped by the subsystem or pathway that their identifiers have in BiGG, VMH, KEGG or MetaCyc, so a group may be only a fragment of its pathway.

1. Mevalonate kinase  atp, EC 2.7.1.36
   ATP + R Mevalonate -> ADP + H+ + R 5 Phosphomevalonate  (cytosol)

2. Phosphomevalonate kinase, EC 2.7.4.2
   ATP + R 5 Phosphomevalonate -> ADP + R 5 Diphosphomevalonate  (cytosol)
   Genes: BN55_RS08375 [WP_008471688_1]

3. Diphosphomevalonate decarboxylase, EC 4.1.1.33
   ATP + R 5 Diphosphomevalonate -> ADP + CO2 + Isopentenyl diphosphate + Phosphate  (cytosol)
   Genes: mvaD [WP_008471687_1]

Genes: mvaD, BN55_RS08375

Subsystem: Sterol Biosynthesis